Organism: Apiotrichum porosum. Proteins placed by automatic annotation (unreviewed entries).

Sub-pathway: UDP-alpha-D-glucuronate from UDP-alpha-D-glucose
Step 1 of 1: UDP-glucose 6-dehydrogenase (EC 1.1.1.22). Genes: UGD1 (EHS24_009715, A0A427XMP5)
  UDP-alpha-D-glucose + 2 NAD(+) + H2O = UDP-alpha-D-glucuronate + 2 NADH + 3 H(+) [RHEA:23596]

Pathway: UDP-alpha-D-glucuronate biosynthesis (nucleotide-sugar biosynthesis) in Apiotrichum porosum.
